# Systemic lupus erythematosus - Phocoena sinus (vaquita)
KEGG pathway psiu05322
Organism: Phocoena sinus (vaquita) (Eukaryotes > Animals > Mammals > Artiodactyla)
Genes are placed on KEGG's reference pathway by orthology. The organism may not use every step.
Class: Human Diseases > Immune disease

## Interactions and regulation (reference wiring, genes placed by orthology)
  The complex of C1S + C1QA/C1QB/C1QC + C1R activates the complex of 116762652 [C4] + C2.
  The complex of 116762652 [C4] + C2 activates C3.
  CD80/CD86 activates CD28.
  CD40LG activates CD40.

## Genes
  116749160: cathepsin G-like isoform X1 [K01319; EC 3.4.21.20]
  116749990: cathepsin G-like isoform X1 [K01319; EC 3.4.21.20]
  ELANE (116750552): neutrophil elastase [K01327; EC 3.4.21.37]
  C1R (116760464): complement C1r subcomponent isoform X1 [K01330; EC 3.4.21.41]
  C1S (116761113): complement C1s subcomponent [K01331; EC 3.4.21.42]
  C2 (116762860): complement C2 isoform X1 [K01332; EC 3.4.21.43]
  TNF (116762489): tumor necrosis factor [K03156]
  CD40 (116740845): tumor necrosis factor receptor superfamily member 5 isoform X1 [K03160]
  CD40LG (116748020): CD40 ligand [K03161]
  C1QA (116757603): complement C1q subcomponent subunit A [K03986]
  C1QB (116744455): complement C1q subcomponent subunit B [K03987]
  C1QC (116744747): complement C1q subcomponent subunit C [K03988]
  116762652: complement C4-B-like isoform X1 [K03989]
  C3 (116751208): complement C3 [K03990]
  C5 (116754932): complement C5 [K03994]
  C6 (116751364): complement component 6 [K03995]
  C7 (116751359): complement component 7 [K03996]
  C8A (116763182): complement component 8 subunit alpha [K03997]
  C8B (116759774): complement component 8 subunit beta [K03998]
  C8G (116755726): complement component 8 subunit gamma [K03999]
  C9 (116751895): complement component 9 [K04000]
  IFNG (116760539): interferon gamma [K04687]
  GRIN2A (116740277): glutamate receptor ionotropic, NMDA 2A isoform X1 [K05209]
  GRIN2B (116760570): glutamate receptor ionotropic, NMDA 2B [K05210]
  CD80 (116753362): CD80 antigen [K05412]
  CD86 (116753510): T-lymphocyte activation antigen CD86 isoform X1 [K05413]
  IL10 (116757459): interleukin-10 [K05443]
  ACTN4 (116744528): alpha-actinin-4 isoform X1 [K05699]
  ACTN1 (116748406): alpha-actinin-1 isoform X1 [K05699]
  116758822: low affinity immunoglobulin gamma Fc region receptor III-like isoform X1 [K06463]
  CD28 (116757116): T-cell-specific surface glycoprotein CD28 [K06470]
  116758807: low affinity immunoglobulin gamma Fc region receptor II-like isoform X1 [K06472]
  116762318: boLa class II histocompatibility antigen, DQB*0101 beta chain [K06752]
  116762319: HLA class II histocompatibility antigen, DQ alpha 2 chain [K06752]
  116762320: DLA class II histocompatibility antigen, DR-1 beta chain [K06752]
  116762321: DLA class II histocompatibility antigen, DR-1 beta chain-like isoform X1 [K06752]
  116762322: HLA class II histocompatibility antigen, DR alpha chain [K06752]
  116762323: HLA class II histocompatibility antigen, DM alpha chain isoform X1 [K06752]
  116762693: HLA class II histocompatibility antigen, DO beta chain [K06752]
  116762836: HLA class II histocompatibility antigen, DO alpha chain-like [K06752]
  116762888: HLA class II histocompatibility antigen, DM beta chain isoform X1 [K06752]
  TRIM21 (116758502): E3 ubiquitin-protein ligase TRIM21 [K10651; EC 2.3.2.27]
  SNRPB (116740898): small nuclear ribonucleoprotein-associated proteins B and B' isoform X1 [K11086]
  SNRPD1 (116765098): small nuclear ribonucleoprotein Sm D1 isoform X1 [K11087]
  SNRPD3 (116738758): small nuclear ribonucleoprotein Sm D3 [K11088]
  RO60 (116748506): 60 kDa SS-A/Ro ribonucleoprotein [K11089]
  SSB (116756942): lupus La protein [K11090]
  116741595: core histone macro-H2A.2 [K11251]
  116750423: histone H2A type 3 [K11251]
  116750637: core histone macro-H2A.1 isoform X1 [K11251]
  116754757: histone H2A type 2-A [K11251]
  116754765: histone H2A type 2-A [K11251]
  116754796: histone H2A.Z [K11251]
  116758731: histone H2AX [K11251]
  116759516: histone H2A.V isoform X1 [K11251]
  116761273: histone H2A.J [K11251]
  116762389: histone H2A type 1-H-like [K11251]
  116762394: histone H2A type 1-like isoform X1 [K11251]
  116762405: histone H2A type 1-C [K11251]
  116762406: histone H2A type 1-D [K11251]
  116762407: histone H2A type 1-like [K11251]
  116762408: histone H2A type 1 [K11251]
  116762409: histone H2A type 1-B [K11251]
  116762410: histone H2A type 1-B [K11251]
  116762411: histone H2A type 1 [K11251]
  116762412: histone H2A type 1-J [K11251]
  116762414: histone H2A type 1-H [K11251]
  116762447: histone H2A type 2-B [K11251]
  116762450: histone H2A type 2-C [K11251]
  116747153: late histone H2B.L4-like [K11252]
  116751315: histone H2B type 3-B [K11252]
  116754742: histone H2B type 2-F isoform X1 [K11252]
  116754773: histone H2B type 2-E-like [K11252]
  116754780: histone H2B type 2-E-like [K11252]
  116759038: histone H2B type 2-E [K11252]
  116759460: late histone H2B.L4 [K11252]
  116762190: histone H2B type 2-E-like [K11252]
  116762200: histone H2B type 1-A [K11252]
  116762246: histone H2B type 1-A-like [K11252]
  116762398: histone H2B type 1-L-like [K11252]
  116762417: histone H2B type 1-M [K11252]
  116762418: histone H2B type 1-C/E/F/G/I-like [K11252]
  116762419: histone H2B type 1-N [K11252]
  116762420: histone H2B type 1-K-like [K11252]
  116762421: histone H2B type 1-J-like [K11252]
  116762422: histone H2B type 1-L-like [K11252]
  116762423: histone H2B type 1-C/E/F/G/I-like [K11252]
  116762424: histone H2B type 1-B-like [K11252]
  116762425: histone H2B type 1-C/E/F/G/I-like [K11252]
  116762427: histone H2B type 1-C/E/F/G/I-like [K11252]
  116762428: histone H2B type 1-L [K11252]
  116746429: histone H3.3A [K11253]
  116748062: histone H3.3A-like [K11253]
  116748602: histone H3.3A-like [K11253]
  H3-4 (116752127): histone H3.1 [K11253]
  116754753: histone H3 [K11253]
  116754945: histone H3.3A [K11253]
  116762198: uncharacterized protein LOC116762198 [K11253]
  116762381: uncharacterized protein LOC116762381 [K11253]
  116762401: histone H3.1 [K11253]
  116762402: histone H3.1 [K11253]
  116762403: histone H3.1 [K11253]
  116762441: histone H3.1-like [K11253]
  116762442: LOW QUALITY PROTEIN: uncharacterized protein LOC116762442 [K11253]
  116763059: uncharacterized protein LOC116763059 [K11253]
  116744541: histone H4-like [K11254]
  116760723: histone H4 [K11254]
  116762429: histone H4 [K11254]
  116762430: histone H4 [K11254]
  116762431: histone H4 [K11254]
  116762432: histone H4 [K11254]
  116762433: histone H4 [K11254]
  116762437: histone H4 [K11254]
  116762438: histone H4 [K11254]
